Carbon fixation pathways in prokaryotes - Pasteurella dagmatis
KEGG pathway pdag00720
Organism: Pasteurella dagmatis (Prokaryotes > Bacteria > other Gammaproteobacteria > Pasteurella)
Derived from the reference map by orthology, which does not show that the pathway is active here.
Class: Metabolism > Energy metabolism

Phosphate acetyltransferase-acetate kinase pathway, acetyl-CoA => acetate (module M00579, complete in this genome):
1. Acetyl-CoA <=> Acetyl phosphate. Acetyl-CoA + Orthophosphate <=> CoA + Acetyl phosphate (R00230, EC 2.3.1.8). Catalysed by phosphate acetyltransferase: pta (4362423_00699).
2. Acetyl phosphate <=> Acetate. ATP + Acetate <=> ADP + Acetyl phosphate (R00315, EC 2.7.2.1). Catalysed by acetate kinase: ackA (4362423_00700).

Reductive citrate cycle (Arnon-Buchanan cycle) (module M00173, partly present):
1. Acetyl-CoA => Pyruvate. Reaction R01196 or R10866. No gene is listed for this step.
2. Pyruvate => Phosphoenolpyruvate. Reaction R00199 or R00206. No gene is listed for this step.
3. Phosphoenolpyruvate => Oxaloacetate. Orthophosphate + Oxaloacetate <=> H2O + Phosphoenolpyruvate + CO2 (R00345, EC 4.1.1.31). Catalysed by phosphoenolpyruvate carboxylase: ppc (4362423_00814).
4. Oxaloacetate => (S)-Malate. (S)-Malate + NAD+ <=> Oxaloacetate + NADH + H+ (R00342, EC 1.1.1.37). Catalysed by malate dehydrogenase: mdh (4362423_00924).
5. (S)-Malate <=> Fumarate. (S)-Malate <=> Fumarate + H2O (R01082, EC 4.2.1.2). Catalysed by fumarate hydratase, class II: fumC (4362423_01106).
6. Fumarate <=> Succinate. Quinone + Succinate <=> Hydroquinone + Fumarate (R02164, EC 1.3.5.1). Catalysed by succinate dehydrogenase flavoprotein subunit: frdA_1 (4362423_01149); succinate dehydrogenase iron-sulfur subunit: frdB (4362423_01150); succinate dehydrogenase subunit C: frdC (4362423_01151); succinate dehydrogenase subunit D: frdD (4362423_01152).
7. Succinate => Succinyl-CoA. ATP + Succinate + CoA <=> ADP + Orthophosphate + Succinyl-CoA (R00405, EC 6.2.1.5). Catalysed by succinyl-CoA synthetase alpha subunit: sucD (4362423_00897); succinyl-CoA synthetase beta subunit: sucC (4362423_00898).
8. Succinyl-CoA => 2-Oxoglutarate. Reaction R01197. No gene is listed for this step.
9. 2-Oxoglutarate => Isocitrate. Isocitrate + NADP+ <=> 2-Oxoglutarate + CO2 + NADPH + H+ (R00267, EC 1.1.1.42). Catalysed by isocitrate dehydrogenase: icd (4362423_01687).
10. Isocitrate => cis-Aconitate. Isocitrate <=> cis-Aconitate + H2O (R01900, EC 4.2.1.3). Catalysed by aconitate hydratase 2 / 2-methylisocitrate dehydratase: acnB (4362423_01146).
11. cis-Aconitate => Citrate. Citrate <=> cis-Aconitate + H2O (R01325, EC 4.2.1.3). Catalysed by aconitate hydratase 2 / 2-methylisocitrate dehydratase: acnB.
12. Citrate => (3S)-Citryl-CoA. Reaction R01322. No gene is listed for this step.
13. (3S)-Citryl-CoA => Oxaloacetate + Acetyl-CoA. Reaction R00354. No gene is listed for this step.

Further reactions:
Acetyl-CoA => Malonyl-CoA. ATP + Acetyl-CoA + HCO3- <=> ADP + Orthophosphate + Malonyl-CoA (R00742, EC 6.4.1.2). Catalysed by acetyl-CoA carboxylase, biotin carboxylase subunit: accC (4362423_01236); acetyl-CoA carboxylase carboxyl transferase subunit alpha: accA (4362423_00889); acetyl-CoA carboxylase carboxyl transferase subunit beta: accD (4362423_00773); acetyl-CoA carboxylase biotin carboxyl carrier protein: accB (4362423_01237).
Acetoacetyl-CoA => Acetyl-CoA. 2 Acetyl-CoA <=> CoA + Acetoacetyl-CoA (R00238, EC 2.3.1.9). Catalysed by acetyl-CoA C-acetyltransferase: thlA (4362423_01899).
CO2 => Formate. CO2 + Hydrogen <=> Formate (R12754, EC 1.17.98.5). Catalysed by formate dehydrogenase (hydrogenase) / hydrogen-dependent carbon dioxide reductase: fdxG (4362423_00443).
10-Formyltetrahydrofolate => 5,10-Methenyltetrahydrofolate. 5,10-Methenyltetrahydrofolate + H2O <=> 10-Formyltetrahydrofolate + H+ (R01655, EC 3.5.4.9). Catalysed by methylenetetrahydrofolate dehydrogenase (NADP+) / methenyltetrahydrofolate cyclohydrolase: folD (4362423_00092).
5,10-Methenyltetrahydrofolate => 5,10-Methylenetetrahydrofolate. 5,10-Methylenetetrahydrofolate + NADP+ <=> 5,10-Methenyltetrahydrofolate + NADPH (R01220, EC 1.5.1.5). Catalysed by methylenetetrahydrofolate dehydrogenase (NADP+) / methenyltetrahydrofolate cyclohydrolase: folD.
5,10-Methylenetetrahydrofolate => 5-Methyltetrahydrofolate. 5-Methyltetrahydrofolate + NAD+ <=> 5,10-Methylenetetrahydrofolate + NADH + H+ (R07168, EC 1.5.1.54). Catalysed by methylenetetrahydrofolate reductase (NADH): metF (4362423_00965).

Modules complete in this genome:
Phosphate acetyltransferase-acetate kinase pathway, acetyl-CoA => acetate (M00579)
